MapMan bin: Cell cycle organisation > DNA replication > initiation > MCM8-9 auxiliary complex > component MCM9
Species: Lactuca sativa
Database: MapMan bin assignment (PLAZA 5.0)
Identifier: 13.2.2.2.2
Parent bin: Cell cycle organisation > DNA replication > initiation > MCM8-9 auxiliary complex

Genes assigned to this bin (1):
- Lsat_1_v5_gn_9_116821
